Isopentenyl diphosphate biosynthesis via DXP pathway in Peptoniphilus faecalis

Class: Isoprenoid biosynthesis. Proteins placed by automatic annotation (unreviewed entries).

Sub-pathway: isopentenyl diphosphate from 1-deoxy-D-xylulose 5-phosphate
Step 3 of 6: 4-(cytidine 5'-diphospho)-2-C-methyl-D-erythritol kinase (EC 2.7.1.148). Genes: ispE (HKO22_06570, A0A848R7X1)
  4-CDP-2-C-methyl-D-erythritol + ATP = 4-CDP-2-C-methyl-D-erythritol 2-phosphate + ADP + H(+) [RHEA:18437]
Step 5 of 6: (E)-4-hydroxy-3-methylbut-2-enyl-diphosphate synthase (flavodoxin) (EC 1.17.7.3). Genes: ispG (HKO22_02420, A0A848R5T0)
  (2E)-4-hydroxy-3-methylbut-2-enyl diphosphate + oxidized [flavodoxin] + H2O + 2 H(+) = 2-C-methyl-D-erythritol 2,4-cyclic diphosphate + reduced [flavodoxin] [RHEA:43604]
Step 6 of 6: 4-hydroxy-3-methylbut-2-enyl diphosphate reductase (EC 1.17.7.4). Genes: ispH (HKO22_03370, A0A848RH77)
  isopentenyl diphosphate + 2 oxidized [2Fe-2S]-[ferredoxin] + H2O = (2E)-4-hydroxy-3-methylbut-2-enyl diphosphate + 2 reduced [2Fe-2S]-[ferredoxin] + 2 H(+) [RHEA:24488]
  dimethylallyl diphosphate + 2 oxidized [2Fe-2S]-[ferredoxin] + H2O = (2E)-4-hydroxy-3-methylbut-2-enyl diphosphate + 2 reduced [2Fe-2S]-[ferredoxin] + 2 H(+) [RHEA:24825]

Not placed at a step:
Other members. Genes: ispD (HKO22_00330, A0ACD6AYS6), ispF (HKO22_00325, A0ACD6AYS7)
